Cysteine Metabolism in Acinetobacter equi 114
Subsystem of EMBL GEMs Acinetobacter equi 114, a genome-scale metabolic model of Acinetobacter equi 114. It holds 12 reactions and 20 genes.
The model file names no subsystems; reactions are grouped by the subsystem or pathway that their identifiers have in BiGG, VMH, KEGG or MetaCyc, so a group may be only a fragment of its pathway.

1. Alanyl aminopeptidase (cys-gly), EC 3.4.13.18
   Cys-Gly + H2O -> L-Cysteine + Glycine  (cytosol)
   Genes: WP_054580494.1 or WP_054581910.1 or WP_054582083.1

2. Cysteine Desulfhydrase, EC 4.4.1.8
   L-Cysteine + H2O -> Hydrogen sulfide + Ammonium + Pyruvate  (cytosol)
   Genes: WP_054580380.1 or WP_054581813.1

3. Cysteine synthase, EC 2.5.1.65
   O-Acetyl-L-serine + Hydrogen sulfide -> Acetate + L-Cysteine + H+  (cytosol)
   Genes: WP_054581067.1 or WP_054581900.1

4. Cysteine desulfurase
   L-Cysteine -> L-Alanine + Sulfur  (cytosol)
   Genes: WP_054582083.1

5. Sulfate adenyltransferase, EC 2.7.7.4
   ATP + GTP + H2O + Sulfate -> Adenosine 5'-phosphosulfate + GDP + Phosphate + Diphosphate  (cytosol)
   Genes: WP_054580458.1 or (WP_054581395.1 and WP_054581396.1)

6. Adenylyl-sulfate kinase, EC 2.7.1.25
   Adenosine 5'-phosphosulfate + ATP -> ADP + H+ + 3'-Phosphoadenylyl sulfate  (cytosol)
   Genes: WP_054580621.1

7. Phosphoadenylyl-sulfate reductase (thioredoxin), EC 1.8.4.8
   3'-Phosphoadenylyl sulfate + Reduced thioredoxin -> 2 H+ + Adenosine 3',5'-bisphosphate + Sulfite + Oxidized thioredoxin  (cytosol)
   Genes: WP_054580197.1 or WP_054580571.1 or WP_054581040.1

8. 3',5'-bisphosphate nucleotidase, EC 3.1.3.7
   H2O + Adenosine 3',5'-bisphosphate -> AMP + Phosphate  (cytosol)
   Genes: WP_054581789.1 or WP_054582573.1

9. Phosphoadenylyl-sulfate reductase (glutaredoxin), EC 1.8.4.8
   Glutaredoxin (reduced) + 3'-Phosphoadenylyl sulfate -> Glutaredoxin (oxidized) + 2 H+ + Adenosine 3',5'-bisphosphate + Sulfite  (cytosol)
   Genes: WP_054581462.1

10. Serine O-acetyltransferase, EC 2.3.1.30
   Acetyl-CoA + L-Serine <-> O-Acetyl-L-serine + CoA  (cytosol)
   Genes: WP_054580609.1 or WP_054581691.1 or WP_054582333.1

11. O-acetyl-L-serine sulfhydrylase, EC 2.5.1.47
   O-Acetyl-L-serine + Thiosulfate -> Acetate + S-Sulfo-L-cysteine  (cytosol)
   Genes: WP_054581067.1

12. S-sulfo-L-cysteine sulfite lyase
   2 Reduced glutathione + S-Sulfo-L-cysteine -> L-Cysteine + Oxidized glutathione + H+ + Sulfite  (cytosol)